D-glycero-D-manno-heptose 7-phosphate biosynthesis in Engelhardtia mirabilis

Class: Carbohydrate biosynthesis. Proteins placed by automatic annotation (unreviewed entries).

Sub-pathway: D-glycero-alpha-D-manno-heptose 7-phosphate and D-glycero-beta-D-manno-heptose 7-phosphate from sedoheptulose 7-phosphate
Step 1 of 1: D-sedoheptulose-7-phosphate isomerase (EC 5.3.1.28). Genes: gmhA (Pla133_51920, A0A518BSX6)
  2 D-sedoheptulose 7-phosphate = D-glycero-alpha-D-manno-heptose 7-phosphate + D-glycero-beta-D-manno-heptose 7-phosphate [RHEA:27489]
